MapMan bin: RNA processing > RNA modification > N6-threonylcarbamoylation > threonylcarbamoyl-AMP synthase (SUA5)
Species: Lotus japonicus
Database: MapMan bin assignment (PLAZA 5.0)
Identifier: 16.5.2.1
Parent bin: RNA processing > RNA modification > N6-threonylcarbamoylation

Genes assigned to this bin (2):
- Lj1g0010270
- Lj3g0003868
